# Amino acid metabolism > biosynthesis > shikimate family > phenylalanine and tyrosine > arogenate dehydratase (ADT)

Organism: Helianthus annuus
Source: MapMan bin assignment (PLAZA 5.0)

Genes assigned to this bin (10):
- HanXRQChr01g0004201
- HanXRQChr02g0054941
- HanXRQChr07g0197751
- HanXRQChr11g0346691
- HanXRQChr13g0396971
- HanXRQChr14g0432951
- HanXRQChr14g0452001
- HanXRQChr15g0496681
- HanXRQChr17g0557491
- HanXRQChr17g0557501

Identifier: 4.1.5.2.4
Parent bin: Amino acid metabolism > biosynthesis > shikimate family > phenylalanine and tyrosine
